# D3ZP65
Organism: Rattus norvegicus (translated from human by orthology)
Evidence: text mining, prediction, high-throughput screens or automatic expansion of pathway diagrams; not curated as such by hand
Identifier: D3ZP65

Text-mined or predicted regulation:
1. Transcription factors without a cited paper, each regulates transcription of D3ZP65: Egr1 [PAZAR, DoRothEA confidence D]